Moraxella bovis SAM57947
========================

Carbohydrate-active enzymes of this genome, by CAZy family (locus or protein name [GenBank protein]).
Taxonomy ID: 476
Lineage: cellular organisms; Bacteria; Pseudomonadati; Pseudomonadota; Gammaproteobacteria; Moraxellales; Moraxellaceae; Moraxella
Glycoside Hydrolases (GH) in 9 proteins; GlycosylTransferases (GT) in 17 proteins; Carbohydrate Esterases (CE) in 1 proteins; Carbohydrate-Binding Modules (CBM) in 8 proteins

GH3 (1): LP097_06070 (NagZ) [UZA31152.1]
GH23 (3): LP097_03090 [UZA30647.1]; LP097_05840 [UZA31118.1]; LP097_05525 [UZA31064.1]
GH23+CBM50+CBM50+CBM50+CBM50+CBM50+CBM50 (1): LP097_04405 [UZA30875.1]
GH103 (2): LP097_13890 [UZA29966.1]; LP097_08895 [UZA29068.1]
GHnc (1): LP097_12455 [UZA29700.1]
GT2 (1): LP097_00975 [UZA30269.1]
GT2+GT2 (2): LP097_07565 [UZA28831.1]; LP097_00960 [UZA30266.1]
GT4 (3): LP097_06405 [UZA31207.1]; LP097_07595 (fragment) [UZA28837.1]; LP097_07575 [UZA28833.1]
GT19 (1): LP097_11285 [UZA29501.1]
GT25 (2): LP097_07570 [UZA28832.1]; LP097_07580 [UZA28834.1]
GT28 (1): LP097_03640 (MurG) [UZA30745.1]
GT30 (1): LP097_04130 [UZA30828.1]
GT32 (1): LP097_07585 [UZA28835.1]
GT51 (3): LP097_09630 (MtgA) (fragment) [UZA29208.1]; LP097_05540 (MrcB) [UZA31067.1]; LP097_11165 [UZA29483.1]
GT107+GT107 (1): LP097_01165 [UZA30303.1]
GT119 (1): LP097_01935 [UZA30440.1]
CE11 (1): LP097_02255 (LpxC) [UZA31329.1]
CBM50 (5): LP097_12570 (VgrG) [UZA29718.1]; LP097_07515 [UZA28825.1]; LP097_14550 [UZA30079.1]; LP097_13100 (LysM) [UZA29818.1]; LP097_03350 [UZA30691.1]
CBM50+CBM50 (1): LP097_12465 [UZA29702.1]
CBM50+CBM50+GH19 (1): LP097_12495 [UZA29707.1]